Organism: Metapseudomonas lalkuanensis. Proteins placed by automatic annotation (unreviewed entries).

Member: ethanolamine ammonia-lyase (EC 4.3.1.7). Genes: eutB (FXN65_03490, A0A5J6QFN3), eutC (FXN65_03485, A0A5J6QHY7)
  ethanolamine = acetaldehyde + NH4(+) [RHEA:15313]

Pathway: ethanolamine degradation (amine and polyamine degradation) in Metapseudomonas lalkuanensis.
